2-deoxy-D-ribose 1-phosphate degradation in Leminorella richardii

Class: Carbohydrate degradation. Proteins placed by automatic annotation (unreviewed entries).

Sub-pathway: D-glyceraldehyde 3-phosphate and acetaldehyde from 2-deoxy-alpha-D-ribose 1-phosphate
Step 2 of 2: deoxyribose-phosphate aldolase (EC 4.1.2.4). Genes: deoC2 (NCTC12151_00905, A0A2X4UD30)
  2-deoxy-D-ribose 5-phosphate = D-glyceraldehyde 3-phosphate + acetaldehyde [RHEA:12821]
